Organism: Ligilactobacillus salivarius UCC118. Proteins placed by automatic annotation (unreviewed entries).

Member: glutamate racemase (EC 5.1.1.3). Genes: murI (LSL_0836, Q1WTW6)
  L-glutamate = D-glutamate [RHEA:12813]
Member: UDP-N-acetylglucosamine 1-carboxyvinyltransferase (EC 2.5.1.7). Genes: murA (LSL_0603, Q1WUC3), murA (LSL_0345, Q1WV27)
  phosphoenolpyruvate + UDP-N-acetyl-alpha-D-glucosamine = UDP-N-acetyl-3-O-(1-carboxyvinyl)-alpha-D-glucosamine + phosphate [RHEA:18681]
Member: UDP-N-acetylmuramoyl-tripeptide--D-alanyl-D-alanine ligase (EC 6.3.2.10). Genes: murF (LSL_0355, Q1WV17)
  D-alanyl-D-alanine + UDP-N-acetyl-alpha-D-muramoyl-L-alanyl-gamma-D-glutamyl-meso-2,6-diaminopimelate + ATP = UDP-N-acetyl-alpha-D-muramoyl-L-alanyl-gamma-D-glutamyl-meso-2,6-diaminopimeloyl-D-alanyl-D-alanine + ADP + phosphate + H(+) [RHEA:28374]
  UDP-N-acetyl-alpha-D-muramoyl-L-alanyl-gamma-D-glutamyl-L-lysine + D-alanyl-D-alanine + ATP = UDP-N-acetyl-alpha-D-muramoyl-L-alanyl-gamma-D-glutamyl-L-lysyl-D-alanyl-D-alanine + ADP + phosphate + H(+) [RHEA:16085]
Member: lipid II isoglutaminyl synthase (glutamine-hydrolyzing) (EC 6.3.5.13); glutaminase (EC 3.5.1.2). Genes: gatD (LSL_0587, Q1WUD9)
  beta-D-GlcNAc-(1->4)-Mur2Ac(oyl-L-Ala-gamma-D-Glu-L-Lys-D-Ala-D-Ala)-di-trans,octa-cis-undecaprenyl diphosphate + L-glutamine + ATP + H2O = beta-D-GlcNAc-(1->4)-Mur2Ac(oyl-L-Ala-D-isoglutaminyl-L-Lys-D-Ala-D-Ala)-di-trans,octa-cis-undecaprenyl diphosphate + L-glutamate + ADP + phosphate + H(+) [RHEA:57928]
  L-glutamine + H2O = L-glutamate + NH4(+) [RHEA:15889]
Member: lipid II isoglutaminyl synthase (glutamine-hydrolyzing) (EC 6.3.5.13). Genes: murE (LSL_0588, Q1WUD8)
  beta-D-GlcNAc-(1->4)-Mur2Ac(oyl-L-Ala-gamma-D-Glu-L-Lys-D-Ala-D-Ala)-di-trans,octa-cis-undecaprenyl diphosphate + L-glutamine + ATP + H2O = beta-D-GlcNAc-(1->4)-Mur2Ac(oyl-L-Ala-D-isoglutaminyl-L-Lys-D-Ala-D-Ala)-di-trans,octa-cis-undecaprenyl diphosphate + L-glutamate + ADP + phosphate + H(+) [RHEA:57928]
  beta-D-GlcNAc-(1->4)-Mur2Ac(oyl-L-Ala-gamma-D-Glu-L-Lys-D-Ala-D-Ala)-di-trans,octa-cis-undecaprenyl diphosphate + ATP = beta-D-GlcNAc-(1->4)-Mur2Ac(oyl-L-Ala-gamma-D-O-P-Glu-L-Lys-D-Ala-D-Ala)-di-trans,octa-cis-undecaprenyl diphosphate + ADP [RHEA:59488]
  beta-D-GlcNAc-(1->4)-Mur2Ac(oyl-L-Ala-gamma-D-O-P-Glu-L-Lys-D-Ala-D-Ala)-di-trans,octa-cis-undecaprenyl diphosphate + NH4(+) = beta-D-GlcNAc-(1->4)-Mur2Ac(oyl-L-Ala-D-isoglutaminyl-L-Lys-D-Ala-D-Ala)-di-trans,octa-cis-undecaprenyl diphosphate + phosphate + H(+) [RHEA:57932]
Other members. Genes: LSL_0176 (Q1WVC6), LSL_0120 (Q1WVI0), dacC (LSL_0075, Q1WVM1)

Pathway: peptidoglycan biosynthesis (cell wall biogenesis) in Ligilactobacillus salivarius UCC118.
